VPS29: predicted functional interactions
Reactome functional interaction network. Organism: Homo sapiens.

- VPS29 has a predicted functional interaction (classifier score) with ANKFY1 (0.93), ANKRD50 (0.91), CCDC93 (0.91), COG5 (0.90), COG6 (0.90), DCTN1 (0.91), RAB7A (0.94), SEC22B (0.89), SEH1L (0.89), SNX1 (0.98), SNX12 (0.88), SNX2 (0.98), SNX27 (0.98), SNX5 (0.97), SNX6 (0.97), SNX8 (0.89), TBC1D5 (0.96), VPS26B (0.99), VPS26C (0.91), VPS35L (0.91), VPS39 (0.90), VPS53 (0.90).